# Selenocompound metabolism - Thiothrix winogradskyi
KEGG pathway twn00450
Organism: Thiothrix winogradskyi (Prokaryotes > Bacteria > other Gammaproteobacteria > Thiothrix)
Derived from the reference map by orthology, which does not show that the pathway is active here.
Class: Metabolism > Metabolism of other amino acids

Reactions
Hydrogen selenide => Selenophosphoric acid. ATP + Hydrogen selenide + H2O <=> AMP + Selenophosphoric acid + Orthophosphate (R03595, EC 2.7.9.3). Catalysed by selenide, water dikinase: selD (L2Y54_19320).
Selenate => Adenylyl selenate. ATP + Selenate <=> Diphosphate + Adenylyl selenate (R04929, EC 2.7.7.4). Catalysed by sulfate adenylyltransferase subunit 1: cysN (L2Y54_02200); sulfate adenylyltransferase subunit 2: cysD (L2Y54_02195); sulfate adenylyltransferase: sat (L2Y54_05780), L2Y54_06225.
Selenohomocysteine => L-Selenomethionine. Selenohomocysteine + 5-Methyltetrahydropteroyltri-L-glutamate <=> L-Selenomethionine + Tetrahydropteroyltri-L-glutamate (R09365, EC 2.1.1.13). Catalysed by 5-methyltetrahydrofolate--homocysteine methyltransferase: metH (L2Y54_14100).
L-Selenomethionine => Methaneselenol. L-Selenomethionine + H2O <=> Methaneselenol + Ammonia + 2-Oxobutanoate (R04770, EC 4.4.1.11). Catalysed by methionine-gamma-lyase: L2Y54_01215.
L-Selenomethionine => Selenomethionyl-tRNA(Met). ATP + L-Selenomethionine + tRNA(Met) <=> AMP + Diphosphate + Selenomethionyl-tRNA(Met) (R04773, EC 6.1.1.10). Catalysed by methionyl-tRNA synthetase: metG (L2Y54_15120).
Selenite => Hydrogen selenide. Hydrogen selenide + 3 NADP+ + 3 H2O <=> Selenite + 3 NADPH + 5 H+ (R03596, EC 1.8.1.9). Catalysed by thioredoxin reductase (NADPH): trxB (L2Y54_13965).
Methylselenic acid => Methaneselenol. 2 NADPH + 2 H+ + Methylselenic acid <=> 2 NADP+ + 2 H2O + Methaneselenol (R09372, EC 1.8.1.9). Catalysed by thioredoxin reductase (NADPH): trxB.
